NAD(+) biosynthesis in Nitrosomonas stercoris

Class: Cofactor biosynthesis. Proteins placed by automatic annotation (unreviewed entries).

Sub-pathway: iminoaspartate from L-aspartate (oxidase route)
Step 1 of 1: L-aspartate oxidase (EC 1.4.3.16). Genes: Nstercoris_00239 (A0A4Y1YIS9)
  L-aspartate + O2 = iminosuccinate + H2O2 [RHEA:25876]

Sub-pathway: quinolinate from iminoaspartate
Step 1 of 1: quinolinate synthase (EC 2.5.1.72). Genes: nadA (Nstercoris_00309, A0A4Y1YJ01)
  iminosuccinate + dihydroxyacetone phosphate = quinolinate + phosphate + 2 H2O + H(+) [RHEA:25888]

Sub-pathway: nicotinate D-ribonucleotide from quinolinate
Step 1 of 1: nicotinate-nucleotide diphosphorylase (carboxylating) (EC 2.4.2.19). Genes: Nstercoris_00561 (A0A4Y1YJN4)
  nicotinate beta-D-ribonucleotide + CO2 + diphosphate = quinolinate + 5-phospho-alpha-D-ribose 1-diphosphate + 2 H(+) [RHEA:12733]

Sub-pathway: deamido-NAD(+) from nicotinate D-ribonucleotide
Step 1 of 1: nicotinate-nucleotide adenylyltransferase (EC 2.7.7.18). Genes: nadD (Nstercoris_00398, A0A4Y1YK30)
  nicotinate beta-D-ribonucleotide + ATP + H(+) = deamido-NAD(+) + diphosphate [RHEA:22860]

Sub-pathway: NAD(+) from deamido-NAD(+) (L-Gln route)
Step 1 of 1: NAD(+) synthase (glutamine-hydrolyzing) (EC 6.3.5.1). Genes: nadE (Nstercoris_00243, A0A4Y1YJ50)
  deamido-NAD(+) + L-glutamine + ATP + H2O = L-glutamate + AMP + diphosphate + NAD(+) + H(+) [RHEA:24384]
